Vesicle trafficking > exocytic trafficking > secretory vesicle trafficking > membrane trafficking factor (GFS9)
Zostera marina, MapMan bin assignment (PLAZA 5.0)

Identifier: 22.5.3.1
Parent bin: Vesicle trafficking > exocytic trafficking > secretory vesicle trafficking

Genes assigned to this bin (1):
- Zosma01g00640
